L-methionine biosynthesis via de novo pathway in Bambusicola thoracicus

Class: Amino-acid biosynthesis. Proteins placed by automatic annotation (unreviewed entries).

Other members. Genes: CIB84_002256 (A0A2P4TCA8)
